One subsystem of EMBL GEMs Thermosinus carboxydivorans Nor1, a genome-scale metabolic model of Thermosinus carboxydivorans Nor1: 8 reactions and 9 genes.
The model file names no subsystems; reactions are grouped by the subsystem or pathway that their identifiers have in BiGG, VMH, KEGG or MetaCyc, so a group may be only a fragment of its pathway.

reaction | equation | compartment | EC | gene rule | PMID
Alanine racemase | L-Alanine <=> D-Alanine | cytosol | 5.1.1.1 | WP_007290095.1 | -
L-alanine transaminase | 2-Oxoglutarate + L-Alanine <=> L-Glutamate + Pyruvate | cytosol | 2.6.1.2 | WP_007290300.1 or WP_007290437.1 | -
Aspartate transaminase | 2-Oxoglutarate + L-Aspartate <=> L-Glutamate + Oxaloacetate | cytosol | 2.6.1.1 | WP_007288267.1 or WP_007289787.1 or WP_007290437.1 | -
E L-alanine-alpha-keto acid aminotransferase | L-Alanine + Oxaloacetate <=> L-Aspartate + Pyruvate | cytosol | 2.6.1.12 | WP_007290628.1 | -
Asparagine synthase (glutamine-hydrolysing) | L-Aspartate + ATP + L-Glutamine + H2O => AMP + L-Asparagine + L-Glutamate + H+ + Diphosphate | cytosol | 6.3.5.4 | WP_007289383.1 | -
L-asparaginase | L-Asparagine + H2O => L-Aspartate + Ammonium | cytosol | 3.5.1.38 | WP_007288523.1 | -
L-aspartase | L-Aspartate => Fumarate + Ammonium | cytosol | 4.3.1.1 | WP_007288698.1 | -
L-asparaginase | L-Asparagine + H2O => L-Aspartate + Ammonium | periplasm | 3.5.1.38 | WP_007288523.1 | -

Subsystem: Alanine and Aspartate Metabolism